A KEGG organism pathway
Organism: Microcebus murinus (gray mouse lemur) (Eukaryotes > Animals > Mammals > Primates) (part 2 of 2)
The steps and any description are KEGG's general ones. This genome's genes are matched to them by orthology.

Further reactions:
- 20alpha-Hydroxycholesterol => 17alpha,20alpha-Dihydroxycholesterol. 20alpha-Hydroxycholesterol + [Reduced NADPH---hemoprotein reductase] + Oxygen <=> 17alpha,20alpha-Dihydroxycholesterol + [Oxidized NADPH---hemoprotein reductase] + H2O (R04853, EC 1.14.14.19). Catalysed by steroid 17alpha-monooxygenase / 17alpha-hydroxyprogesterone deacetylase: CYP17A1.
- 17alpha,20alpha-Dihydroxycholesterol => 4-Methylpentanal + 17alpha-Hydroxypregnenolone. 17alpha,20alpha-Dihydroxycholesterol + 2 Oxygen + 4 H+ + 4 Reduced adrenal ferredoxin <=> 17alpha-Hydroxypregnenolone + 4-Methylpentanal + 3 H2O + 4 Oxidized adrenal ferredoxin (R04676, EC 1.14.15.6). Catalysed by cholesterol monooxygenase (side-chain-cleaving): CYP11A1.
- Progesterone => 5alpha-Pregnane-3,20-dione. 5alpha-Pregnane-3,20-dione + NADP+ <=> Progesterone + NADPH + H+ (R02208, EC 1.3.1.22). Catalysed by 3-oxo-5-alpha-steroid 4-dehydrogenase 1: SRD5A1; 3-oxo-5-alpha-steroid 4-dehydrogenase 2: SRD5A2; 3-oxo-5-alpha-steroid 4-dehydrogenase 3 / polyprenol reductase: SRD5A3.
- 5alpha-Pregnane-3,20-dione => Allopregnanolone. 5alpha-Pregnane-3,20-dione + NADPH + H+ <=> Allopregnanolone + NADP+ (R08957, EC 1.1.1.213). Catalysed by aldo-keto reductase family 1 member C3: 105858219, 105858220, 105858221, 105858224.
- Allopregnanolone => 5alpha-Pregnane-3alpha,17alpha-diol-20-one. Allopregnanolone + [Reduced NADPH---hemoprotein reductase] + Oxygen <=> 5alpha-Pregnane-3alpha,17alpha-diol-20-one + [Oxidized NADPH---hemoprotein reductase] + H2O (R13213, EC 1.14.14.19). Catalysed by steroid 17alpha-monooxygenase / 17alpha-hydroxyprogesterone deacetylase: CYP17A1.
- 5alpha-Pregnan-20alpha-ol-3-one => 5alpha-Pregnane-3alpha,20alpha-diol. 5alpha-Pregnan-20alpha-ol-3-one + NADPH + H+ <=> 5alpha-Pregnane-3alpha,20alpha-diol + NADP+ (R08960, EC 1.1.1.213). Catalysed by aldo-keto reductase family 1 member C3: 105858219, 105858220, 105858221, 105858224.
- 5alpha-Pregnane-3,20-dione => 5alpha-Pregnan-17alpha-ol-3,20-dione. 5alpha-Pregnane-3,20-dione + [Reduced NADPH---hemoprotein reductase] + Oxygen <=> 5alpha-Pregnan-17alpha-ol-3,20-dione + [Oxidized NADPH---hemoprotein reductase] + H2O (R13212, EC 1.14.14.19). Catalysed by steroid 17alpha-monooxygenase / 17alpha-hydroxyprogesterone deacetylase: CYP17A1.
- Progesterone <=> 5beta-Pregnane-3,20-dione. 5beta-Pregnane-3,20-dione + Acceptor <=> Progesterone + Reduced acceptor (R02215, EC 1.3.99.6). Catalysed by 3-oxo-5-beta-steroid 4-dehydrogenase: AKR1D1.
- Progesterone => 11beta-Hydroxyprogesterone. Progesterone + 2 Reduced ferredoxin + Oxygen + 2 H+ <=> 11beta-Hydroxyprogesterone + 2 Oxidized ferredoxin + H2O (R02218, EC 1.14.15.4). Catalysed by steroid 11beta-monooxygenase / corticosterone 18-monooxygenase: CYP11B1, CYP11B2.
- 11beta-Hydroxyprogesterone => Corticosterone. 11beta-Hydroxyprogesterone + [Reduced NADPH---hemoprotein reductase] + Oxygen <=> Corticosterone + [Oxidized NADPH---hemoprotein reductase] + H2O (R03849, EC 1.14.14.16). Catalysed by steroid 21-monooxygenase: CYP21A2.
- Corticosterone => 11-Dehydrocorticosterone. Corticosterone + NAD+ <=> 11-Dehydrocorticosterone + NADH + H+ (R03847, EC 1.1.1.-). Catalysed by corticosteroid 11-beta-dehydrogenase isozyme 2: HSD11B2.
- Corticosterone => 11-Dehydrocorticosterone. Corticosterone + NADP+ <=> 11-Dehydrocorticosterone + NADPH + H+ (R03848, EC 1.1.1.146). Catalysed by corticosteroid 11-beta-dehydrogenase isozyme 1: HSD11B1L, HSD11B1.
- 11beta-Hydroxyprogesterone => 21-Deoxycortisol. 21-Deoxycortisol + [Oxidized NADPH---hemoprotein reductase] + H2O <=> 11beta-Hydroxyprogesterone + [Reduced NADPH---hemoprotein reductase] + Oxygen (R04852, EC 1.14.14.19). Catalysed by steroid 17alpha-monooxygenase / 17alpha-hydroxyprogesterone deacetylase: CYP17A1.
- Progesterone => 5beta-Pregnane-3,20-dione. Progesterone + NADPH + H+ <=> 5beta-Pregnane-3,20-dione + NADP+ (R02219, EC 1.3.1.3). Catalysed by 3-oxo-5-beta-steroid 4-dehydrogenase: AKR1D1.
- Dehydroepiandrosterone => Dehydroepiandrosterone sulfate. 3'-Phosphoadenylyl sulfate + Dehydroepiandrosterone <=> Adenosine 3',5'-bisphosphate + Dehydroepiandrosterone sulfate (R03405, EC 2.8.2.2). Catalysed by alcohol sulfotransferase: SULT2B1.
- Dehydroepiandrosterone sulfate => Dehydroepiandrosterone. Dehydroepiandrosterone sulfate + H2O <=> Dehydroepiandrosterone + Sulfate (R03404, EC 3.1.6.2). Catalysed by steryl-sulfatase: STS.
- Dehydroepiandrosterone => Androstenediol. Androstenediol + NAD+ <=> Dehydroepiandrosterone + NADH + H+ (R03406, EC 1.1.1.51). Catalysed by aldo-keto reductase family 1 member C3: 105858219, 105858220, 105858221, 105858224.
- Androstenediol => Testosterone. Testosterone + H+ + NADH <=> Androstenediol + NAD+ (R02499, EC 1.1.1.145, 5.3.3.1). Catalysed by 3beta-hydroxy-Delta5-steroid dehydrogenase / steroid Delta-isomerase: HSD3B2.
- Testosterone => 5beta-Dihydrotestosterone. 5beta-Dihydrotestosterone + NADP+ <=> Testosterone + NADPH + H+ (R02498, EC 1.3.1.3). Catalysed by 3-oxo-5-beta-steroid 4-dehydrogenase: AKR1D1.
- Testosterone => 19-Hydroxytestosterone. Testosterone + [Reduced NADPH---hemoprotein reductase] + Oxygen <=> 19-Hydroxytestosterone + [Oxidized NADPH---hemoprotein reductase] + H2O (R02501, EC 1.14.14.14). Catalysed by aromatase: CYP19A1.
- 19-Hydroxytestosterone => 19-Oxotestosterone. 19-Hydroxytestosterone + [Reduced NADPH---hemoprotein reductase] + Oxygen <=> 19-Oxotestosterone + [Oxidized NADPH---hemoprotein reductase] + 2 H2O (R04761, EC 1.14.14.14). Catalysed by aromatase: CYP19A1.
- 19-Oxotestosterone => Estradiol-17beta. 19-Oxotestosterone + Oxygen + [Reduced NADPH---hemoprotein reductase] <=> Estradiol-17beta + Formate + [Oxidized NADPH---hemoprotein reductase] + H2O (R03087, EC 1.14.14.14). Catalysed by aromatase: CYP19A1.
- Estradiol-17beta <=> Estrone. Estradiol-17beta + NAD+ <=> Estrone + NADH + H+ (R02352, EC 1.1.1.51, 1.1.1.62). Catalysed by 17beta-estradiol 17-dehydrogenase: HSD17B1; aldo-keto reductase family 1 member C3: 105858219, 105858220, 105858221, 105858224; 17beta-estradiol 17-dehydrogenase / very-long-chain 3-oxoacyl-CoA reductase: HSD17B12; 17beta-estradiol 17-dehydrogenase / 3alpha(17beta)-hydroxysteroid dehydrogenase (NAD+): HSD17B2; 17beta-estradiol 17-dehydrogenase / all-trans-retinol dehydrogenase (NAD+) / 3alpha(17beta)-hydroxysteroid dehydrogenase (NAD+): 105865568; 17beta-estradiol 17-dehydrogenase / 3alpha(17beta)-hydroxysteroid dehydrogenase (NAD+) / 3-oxoacyl-[acyl-carrier protein] reductase alpha subunit: HSD17B8; 17beta-estradiol 17-dehydrogenase / 3beta-hydroxysteroid 3-dehydrogenase: HSD17B7.
- Estrone => 2-Hydroxyestrone. Estrone + H+ + Oxygen + NADH <=> 2-Hydroxyestrone + NAD+ + H2O (R02354, EC 1.14.14.1). Catalysed by cytochrome P450 family 1 subfamily A1: CYP1A1 (105854864).
- 2-Hydroxyestrone => 2-Methoxyestrone. 2-Hydroxyestrone + S-Adenosyl-L-methionine <=> 2-Methoxyestrone + S-Adenosyl-L-homocysteine (R04762, EC 2.1.1.6). Catalysed by catechol O-methyltransferase: COMT (105877726).
- 2-Methoxyestrone => 2-Methoxyestrone 3-glucuronide. 2-Methoxyestrone + UDP-glucuronate <=> 2-Methoxyestrone 3-glucuronide + UDP (R04353, EC 2.4.1.17). Catalysed by glucuronosyltransferase: 105864507, 105864508, 105869279, 105869299, 105869304, 105883051, 105883080, 105883081, 105883083, 105883084, 105883085, 105883086, 105886128, 105886138, 105886140, 105886142, 105886143, 105886144, 109729189, 109729208, 109730987.
- Estrone => 2-Hydroxyestrone. Estrone + H+ + Oxygen + NADPH <=> 2-Hydroxyestrone + NADP+ + H2O (R02355, EC 1.14.14.1). Catalysed by cytochrome P450 family 1 subfamily A1: CYP1A1.
- Estrone => 16alpha-Hydroxyestrone. Estrone + H+ + Oxygen + NADPH <=> 16alpha-Hydroxyestrone + NADP+ + H2O (R02356, EC 1.14.14.1, 1.14.14.-). Catalysed by cytochrome P450 family 3 subfamily A: 105868221, 105868329, 109729598; cytochrome P450 family 3 subfamily A4: CYP3A211 (105868328), CYP3A5 (105868331).
- Estrone => Estrone glucuronide. Estrone + UDP-glucuronate <=> Estrone glucuronide + UDP (R02358, EC 2.4.1.17). Catalysed by glucuronosyltransferase: 105864507, 105864508, 105869279, 105869299, 105869304, 105883051, 105883080, 105883081, 105883083, 105883084, 105883085, 105883086, 105886128, 105886138, 105886140, 105886142, 105886143, 105886144, 109729189, 109729208, 109730987.
- Estradiol-17beta <=> Estrone. Estradiol-17beta + NADP+ <=> Estrone + NADPH + H+ (R02353, EC 1.1.1.51, 1.1.1.62). Catalysed by 17beta-estradiol 17-dehydrogenase: HSD17B1; aldo-keto reductase family 1 member C3: 105858219, 105858220, 105858221, 105858224; 17beta-estradiol 17-dehydrogenase / very-long-chain 3-oxoacyl-CoA reductase: HSD17B12; 17beta-estradiol 17-dehydrogenase / 3alpha(17beta)-hydroxysteroid dehydrogenase (NAD+): HSD17B2; 17beta-estradiol 17-dehydrogenase / all-trans-retinol dehydrogenase (NAD+) / 3alpha(17beta)-hydroxysteroid dehydrogenase (NAD+): 105865568; 17beta-estradiol 17-dehydrogenase / 3alpha(17beta)-hydroxysteroid dehydrogenase (NAD+) / 3-oxoacyl-[acyl-carrier protein] reductase alpha subunit: HSD17B8; 17beta-estradiol 17-dehydrogenase / 3beta-hydroxysteroid 3-dehydrogenase: HSD17B7.
- Estradiol-17beta => 2-Hydroxyestradiol. Estradiol-17beta + H+ + Oxygen + NADH <=> 2-Hydroxyestradiol + NAD+ + H2O (R03088, EC 1.14.14.1). Catalysed by cytochrome P450 family 1 subfamily B1: CYP1B1 (105884508).
- 2-Hydroxyestradiol => 2-Methoxy-17beta-estradiol. 2-Hydroxyestradiol + S-Adenosyl-L-methionine <=> 2-Methoxy-17beta-estradiol + S-Adenosyl-L-homocysteine (R04764, EC 2.1.1.6). Catalysed by catechol O-methyltransferase: COMT.
- 2-Methoxy-17beta-estradiol => 2-Methoxy-estradiol-17beta 3-glucuronide. 2-Methoxy-17beta-estradiol + UDP-glucuronate <=> 2-Methoxy-estradiol-17beta 3-glucuronide + UDP (R04354, EC 2.4.1.17). Catalysed by glucuronosyltransferase: 105864507, 105864508, 105869279, 105869299, 105869304, 105883051, 105883080, 105883081, 105883083, 105883084, 105883085, 105883086, 105886128, 105886138, 105886140, 105886142, 105886143, 105886144, 109729189, 109729208, 109730987.
- Estradiol-17beta => Estriol. Estradiol-17beta + H+ + Oxygen + NADPH <=> Estriol + NADP+ + H2O (R03089, EC 1.14.14.1). Catalysed by cytochrome P450 family 1 subfamily A1: CYP1A1.
- Estriol <=> 16alpha-Hydroxyestrone. Estriol + NAD+ <=> 16alpha-Hydroxyestrone + NADH + H+ (R04681, EC 1.1.1.62). Catalysed by 17beta-estradiol 17-dehydrogenase: HSD17B1; 17beta-estradiol 17-dehydrogenase / very-long-chain 3-oxoacyl-CoA reductase: HSD17B12; 17beta-estradiol 17-dehydrogenase / 3alpha(17beta)-hydroxysteroid dehydrogenase (NAD+): HSD17B2; 17beta-estradiol 17-dehydrogenase / all-trans-retinol dehydrogenase (NAD+) / 3alpha(17beta)-hydroxysteroid dehydrogenase (NAD+): 105865568; 17beta-estradiol 17-dehydrogenase / 3alpha(17beta)-hydroxysteroid dehydrogenase (NAD+) / 3-oxoacyl-[acyl-carrier protein] reductase alpha subunit: HSD17B8; 17beta-estradiol 17-dehydrogenase / 3beta-hydroxysteroid 3-dehydrogenase: HSD17B7.
- Estriol <=> 16alpha-Hydroxyestrone. Estriol + NADP+ <=> 16alpha-Hydroxyestrone + NADPH + H+ (R04682, EC 1.1.1.62). Catalysed by 17beta-estradiol 17-dehydrogenase: HSD17B1; 17beta-estradiol 17-dehydrogenase / very-long-chain 3-oxoacyl-CoA reductase: HSD17B12; 17beta-estradiol 17-dehydrogenase / 3alpha(17beta)-hydroxysteroid dehydrogenase (NAD+): HSD17B2; 17beta-estradiol 17-dehydrogenase / all-trans-retinol dehydrogenase (NAD+) / 3alpha(17beta)-hydroxysteroid dehydrogenase (NAD+): 105865568; 17beta-estradiol 17-dehydrogenase / 3alpha(17beta)-hydroxysteroid dehydrogenase (NAD+) / 3-oxoacyl-[acyl-carrier protein] reductase alpha subunit: HSD17B8; 17beta-estradiol 17-dehydrogenase / 3beta-hydroxysteroid 3-dehydrogenase: HSD17B7.
- Estriol => 16-Glucuronide-estriol. UDP-glucuronate + Estriol <=> UDP + 16-Glucuronide-estriol (R04683, EC 2.4.1.17). Catalysed by glucuronosyltransferase: 105864507, 105864508, 105869279, 105869299, 105869304, 105883051, 105883080, 105883081, 105883083, 105883084, 105883085, 105883086, 105886128, 105886138, 105886140, 105886142, 105886143, 105886144, 109729189, 109729208, 109730987.
- Estradiol-17beta => 2-Hydroxyestradiol. Estradiol-17beta + H+ + Oxygen + NADPH <=> 2-Hydroxyestradiol + NADP+ + H2O (R03090, EC 1.14.14.1). Catalysed by cytochrome P450 family 1 subfamily B1: CYP1B1.
- Estradiol-17beta => Estradiol-17beta 3-glucuronide. Estradiol-17beta + UDP-glucuronate <=> Estradiol-17beta 3-glucuronide + UDP (R03091, EC 2.4.1.17). Catalysed by glucuronosyltransferase: 105864507, 105864508, 105869279, 105869299, 105869304, 105883051, 105883080, 105883081, 105883083, 105883084, 105883085, 105883086, 105886128, 105886138, 105886140, 105886142, 105886143, 105886144, 109729189, 109729208, 109730987.
- Testosterone => Testosterone glucuronide. Testosterone + UDP-glucuronate <=> Testosterone glucuronide + UDP (R02502, EC 2.4.1.17). Catalysed by glucuronosyltransferase: 105864507, 105864508, 105869279, 105869299, 105869304, 105883051, 105883080, 105883081, 105883083, 105883084, 105883085, 105883086, 105886128, 105886138, 105886140, 105886142, 105886143, 105886144, 109729189, 109729208, 109730987.
- Dehydroepiandrosterone => Androstenediol. Androstenediol + NADP+ <=> Dehydroepiandrosterone + NADPH + H+ (R03407, EC 1.1.1.51). Catalysed by aldo-keto reductase family 1 member C3: 105858219, 105858220, 105858221, 105858224.
- Dehydroepiandrosterone <=> 16alpha-Hydroxydehydroepiandrosterone. Dehydroepiandrosterone + H+ + Oxygen + NADPH <=> 16alpha-Hydroxydehydroepiandrosterone + NADP+ + H2O (R03408, EC 1.14.14.1, 1.14.14.-). Catalysed by cytochrome P450 family 1 subfamily A1: CYP1A1; cytochrome P450 family 1 subfamily A2: CYP1A2 (105854822); cytochrome P450 family 2 subfamily C: CYP2C76 (105872488), CYP2C23 (105873460); cytochrome P450 family 2 subfamily E1: CYP2E1 (105861495); cytochrome P450 family 3 subfamily A: 105868221, 105868329, 109729598; cytochrome P450 family 3 subfamily A4: CYP3A211, CYP3A5.
- 16alpha-Hydroxydehydroepiandrosterone => 16alpha-Hydroxyandrost-4-ene-3,17-dione. 16alpha-Hydroxyandrost-4-ene-3,17-dione + H+ + NADH <=> 16alpha-Hydroxydehydroepiandrosterone + NAD+ (R04678, EC 1.1.1.145, 5.3.3.1). Catalysed by 3beta-hydroxy-Delta5-steroid dehydrogenase / steroid Delta-isomerase: HSD3B2.
- Dehydroepiandrosterone => 7alpha-Hydroxydehydroepiandrosterone. Dehydroepiandrosterone + Oxygen + [Reduced NADPH---hemoprotein reductase] <=> 7alpha-Hydroxydehydroepiandrosterone + [Oxidized NADPH---hemoprotein reductase] + H2O (R08961, EC 1.14.14.23). Catalysed by cholesterol 7alpha-monooxygenase: CYP7A1 (105885233).
- Aldosterone => 11beta,21-Dihydroxy-3,20-oxo-5beta-pregnan-18-al. 11beta,21-Dihydroxy-3,20-oxo-5beta-pregnan-18-al + NADP+ <=> Aldosterone + NADPH + H+ (R03713, EC 1.3.1.3). Catalysed by 3-oxo-5-beta-steroid 4-dehydrogenase: AKR1D1.
- Cortisone => 17alpha,21-Dihydroxy-5beta-pregnane-3,11,20-trione. 17alpha,21-Dihydroxy-5beta-pregnane-3,11,20-trione + NADP+ <=> Cortisone + NADPH + H+ (R02893, EC 1.3.1.3). Catalysed by 3-oxo-5-beta-steroid 4-dehydrogenase: AKR1D1.
- Estrone 3-sulfate => Estrone. 3'-Phosphoadenylyl sulfate + Estrone <=> Adenosine 3',5'-bisphosphate + Estrone 3-sulfate (R02350, EC 2.8.2.4). Catalysed by estrone sulfotransferase: SULT1E1 (105883074).
- Tetrahydrocorticosterone => 3alpha,21-Dihydroxy-5beta-pregnane-11,20-dione. Tetrahydrocorticosterone + NADP+ <=> 3alpha,21-Dihydroxy-5beta-pregnane-11,20-dione + NADPH + H+ (R04840, EC 1.1.1.146). Catalysed by corticosteroid 11-beta-dehydrogenase isozyme 1: HSD11B1L, HSD11B1.

Other genes on the map:
- DHRS11 (105879451): dehydrogenase/reductase SDR family member 11 [K22970; EC 1.1.1.62, 1.1.1.270]

Compounds on the reference map, across all species:
Cholesterol; Androstenedione; Progesterone; Estrone; Androsterone; Testosterone; 5alpha-Androstane-3,17-dione; Cortisol; Cortisone; Estradiol-17beta; 18-Hydroxycorticosterone; 17alpha-Hydroxyprogesterone; Dehydroepiandrosterone; Aldosterone; Pregnenolone; Corticosterone; 4-Methylpentanal; Estradiol-17alpha; Estrone 3-sulfate; 11-Deoxycorticosterone; 5alpha-Pregnane-3,20-dione; 11alpha-Hydroxyprogesterone; 5beta-Androstane-3,17-dione; Androstan-3alpha,17beta-diol; Dihydrotestosterone; 6beta-Hydroxy-17beta-estradiol; 20alpha-Hydroxy-4-pregnen-3-one; Androstenediol; Etiocholanolone; 17alpha,20alpha-Dihydroxypregn-4-en-3-one; Dehydroepiandrosterone sulfate; Testololactone; 17alpha-Hydroxypregnenolone; 16alpha-Hydroxydehydroepiandrosterone; 16alpha-Hydroxyandrost-4-ene-3,17-dione; Estriol; 11beta-Hydroxyandrost-4-ene-3,17-dione; Adrenosterone; 19-Hydroxyandrost-4-ene-3,17-dione; 7alpha-Hydroxytestosterone; 5beta-Dihydrotestosterone; 19-Hydroxytestosterone; 19-Oxotestosterone; 7alpha-Hydroxyandrost-4-ene-3,17-dione; 19-Oxoandrost-4-ene-3,17-dione; 2-Hydroxyestrone; 2-Methoxyestrone; 16alpha-Hydroxyestrone; 2-Hydroxyestradiol; 2-Methoxy-17beta-estradiol; 17alpha,21-Dihydroxy-5beta-pregnane-3,11,20-trione; Tetrahydrocortisone; Dihydrocortisol; Urocortisol; 11beta,21-Dihydroxy-3,20-oxo-5beta-pregnan-18-al; 3alpha,11beta,21-Trihydroxy-20-oxo-5beta-pregnan-18-al; 11beta,21-Dihydroxy-5beta-pregnane-3,20-dione; Tetrahydrocorticosterone; 21-Hydroxy-5beta-pregnane-3,11,20-trione; 3alpha,21-Dihydroxy-5beta-pregnane-11,20-dione; 5beta-Pregnane-3,20-dione; Pregnanolone; Cortolone; Cortol; 3alpha,20alpha,21-Trihydroxy-5beta-pregnan-11-one; Pregnanediol; 21-Hydroxypregnenolone; 17alpha,21-Dihydroxypregnenolone; 11-Deoxycortisol; 11beta,17alpha,21-Trihydroxypregnenolone; 11-Dehydrocorticosterone; 21-Deoxycortisol; 11beta-Hydroxyprogesterone; 17alpha,20alpha-Dihydroxycholesterol; 20alpha-Hydroxycholesterol; 20alpha,22beta-Dihydroxycholesterol; 22(R)-Hydroxycholesterol; Estradiol-17beta 3-glucuronide; 16-Glucuronide-estriol; Estradiol-17beta 3-sulfate; 2-Methoxyestrone 3-sulfate; 2-Methoxyestradiol-17beta 3-sulfate; 2-Methoxy-estradiol-17beta 3-glucuronide; 2-Methoxyestrone 3-glucuronide; Estrone glucuronide; Testosterone glucuronide; Androsterone glucuronide; Etiocholan-3alpha-ol-17-one 3-glucuronide; Allopregnanolone; Allotetrahydrodeoxycorticosterone; 7alpha-Hydroxypregnenolone; Aldosterone hemiacetal; 5alpha-Dihydrodeoxycorticosterone; 5alpha-Pregnan-20alpha-ol-3-one; 5alpha-Pregnane-3alpha,20alpha-diol; Cholesterol sulfate; 3beta-Hydroxypregn-5-en-20-one sulfate; 7alpha-Hydroxydehydroepiandrosterone; 11beta,17beta-Dihydroxy-4-androsten-3-one; 5alpha-Pregnan-17alpha-ol-3,20-dione; 5alpha-Pregnane-3alpha,17alpha-diol-20-one

The pathway described above: Steroid hormone biosynthesis - Microcebus murinus (gray mouse lemur)
KEGG pathway mmur00140

Modules complete in this genome:
- Steroid hormone biosynthesis, cholesterol => pregnenolone => progesterone (M00107)
- C21-Steroid hormone biosynthesis, progesterone => corticosterone/aldosterone (M00108)
- C19/C18-Steroid hormone biosynthesis, pregnenolone => androstenedione => estrone (M00110)
- C19-Steroid hormone biosynthesis (androgen backdoor pathway), pregnenolone => androsterone => dihydrotestosterone (M00977)
- C19-Steroid hormone biosynthesis, pregnenolone => testosterone => dihydrotestosterone (M00976)

Related pathways:
- Steroid biosynthesis
